# igf1ra
Organism: Danio rerio

Ligands in cell-cell communication lists:
1. igf1: listed by CellChatDB, ConnectomeDB2025; IGF signalling; secreted signaling; inferred from the human pair; PMID 14604834, 1852007
2. igf2a: listed by CellChatDB, ConnectomeDB2025; IGF signalling; secreted signaling; inferred from the human pair; PMID 14604834, 35304516
3. gpc3 (Glypican-3): listed by ConnectomeDB2025; inferred from the human pair; PMID 18413366
4. igf2b: listed by CellChatDB; IGF signalling; secreted signaling; PMID 14604834
5. igfbp7: listed by ConnectomeDB2025; inferred from the human pair; PMID 23250396
6. ins (Insulin): listed by ConnectomeDB2025; inferred from the human pair; PMID 1851182